Organism: Neotoma lepida. Proteins placed by automatic annotation (unreviewed entries).

Sub-pathway: alpha-D-mannose 1-phosphate from D-fructose 6-phosphate
Step 1 of 2: mannose-6-phosphate isomerase (EC 5.3.1.8). Genes: A6R68_12892 (A0A1A6H3X0)
  D-mannose 6-phosphate = D-fructose 6-phosphate [RHEA:12356]
Step 2 of 2: phosphomannomutase (EC 5.4.2.8). Genes: A6R68_07433 (A0A1A6GDU9), A6R68_02614 (A0A1A6GSE9)
  alpha-D-mannose 1-phosphate = D-mannose 6-phosphate [RHEA:11140]

Sub-pathway: GDP-alpha-D-mannose from alpha-D-mannose 1-phosphate (GTP route)
Step 1 of 1: mannose-1-phosphate guanylyltransferase (EC 2.7.7.13). Genes: A6R68_00171 (A0A1A6GYE0)
  alpha-D-mannose 1-phosphate + GTP + H(+) = GDP-alpha-D-mannose + diphosphate [RHEA:15229]

Pathway: GDP-alpha-D-mannose biosynthesis (nucleotide-sugar biosynthesis) in Neotoma lepida.
